Pathway: Tryptophan metabolism - Peterkaempfera podocarpi
KEGG pathway ppod00380
Organism: Peterkaempfera podocarpi (Prokaryotes > Bacteria > Actinomycetota > Peterkaempfera)
Derived from the reference map by orthology, which does not show that the pathway is active here.
Only part of this genome's gene assignments is listed here.
Class: Metabolism > Amino acid metabolism

Reactions:
3-Hydroxy-L-kynurenine => 3-Hydroxyanthranilate. 3-Hydroxy-L-kynurenine + H2O <=> 3-Hydroxyanthranilate + L-Alanine (R02668, EC 3.7.1.3). Catalysed by kynureninase: kynU (AB0761_02385).
3-Hydroxyanthranilate => Cinnavalininate. 2 3-Hydroxyanthranilate + 4 Oxygen <=> Cinnavalininate + 2 Superoxide + 2 Hydrogen peroxide + 2 H+ (R02670, EC 1.11.1.21). Catalysed by catalase-peroxidase: katG (AB0761_29045).
Indole-3-acetaldehyde => Indole-3-acetate. Indole-3-acetaldehyde + NAD+ + H2O <=> Indole-3-acetate + NADH + H+ (R02678, EC 1.2.1.3). Catalysed by aldehyde dehydrogenase (NAD+): AB0761_37560.
3-Indoleacetonitrile => (Indol-3-yl)acetamide. (Indol-3-yl)acetamide <=> 3-Indoleacetonitrile + H2O (R04020, EC 4.2.1.84). Catalysed by nitrile hydratase subunit alpha: nthA (AB0761_35730).
L-Formylkynurenine => Formylanthranilate. L-Formylkynurenine + H2O <=> Formylanthranilate + L-Alanine (R03936, EC 3.7.1.3). Catalysed by kynureninase: kynU.
L-Kynurenine => Anthranilate. L-Kynurenine + H2O <=> Anthranilate + L-Alanine (R00987, EC 3.7.1.3). Catalysed by kynureninase: kynU.
2-Oxoadipate => Glutaryl-CoA. 2-Oxoadipate + CoA + NAD+ <=> Glutaryl-CoA + CO2 + NADH + H+ (R01933, EC 1.2.1.-). Catalysed by dihydrolipoyl dehydrogenase: lpdA (AB0761_16585), lpdA (AB0761_28390).
Glutaryl-CoA => Crotonoyl-CoA. Glutaryl-CoA + Electron-transferring flavoprotein <=> Crotonoyl-CoA + Reduced electron-transferring flavoprotein + CO2 (R02488, EC 1.3.8.6). Catalysed by glutaryl-CoA dehydrogenase: AB0761_00715.
Acetoacetyl-CoA => Acetyl-CoA. 2 Acetyl-CoA <=> CoA + Acetoacetyl-CoA (R00238, EC 2.3.1.9). Catalysed by acetyl-CoA C-acetyltransferase: AB0761_15915.
5-Hydroxyindoleacetaldehyde => 5-Hydroxyindoleacetate. 5-Hydroxyindoleacetaldehyde + NAD+ + H2O <=> 5-Hydroxyindoleacetate + H+ + NADH (R04903, EC 1.2.1.3). Catalysed by aldehyde dehydrogenase (NAD+): AB0761_37560.
